A KEGG organism pathway
Organism: Microbacterium terricola (Prokaryotes > Bacteria > Actinomycetota > Microbacterium)
Projected from a reference pathway through KEGG orthologs, so not all of it need apply to this organism.
Only part of this genome's gene assignments is listed here.

[Genes]
- OAU46_04500: RNA degradosome polyphosphate kinase [K00937; EC 2.7.4.1]
- OAU46_10105: polyribonucleotide nucleotidyltransferase [K00962; EC 2.7.7.8]
- eno (OAU46_05750): phosphopyruvate hydratase [K01689; EC 4.2.1.11]
- rho (OAU46_10555): transcription termination factor Rho [K03628]
- OAU46_04975: DEAD\/DEAH box helicase [K03654; EC 5.6.2.4]
- recQ (OAU46_13825): DNA helicase RecQ [K03654; EC 5.6.2.4]
- dnaK (OAU46_00175): molecular chaperone DnaK [K04043]
- groL (OAU46_04655): chaperonin GroEL [K04077; EC 5.6.1.7]
- OAU46_10945: DEAD\/DEAH box helicase [K05592; EC 5.6.2.7]
- OAU46_07515: Rne\/Rng family ribonuclease [K08300; EC 3.1.26.12]
- ppk2 (OAU46_01460): polyphosphate kinase 2 [K22468; EC 2.7.4.34]
- ppk2 (OAU46_11990): polyphosphate kinase 2 [K22468; EC 2.7.4.34]

The pathway described above: RNA degradation - Microbacterium terricola
KEGG pathway mtec03018
Class: Genetic Information Processing > Folding, sorting and degradation
